Organism: Oryza officinalis

Inferred computationally, by protein orthology, from the curated rice pathway; names of forms and residue numbers follow that pathway's proteins.

Steps:

Step 1. 4-coumaroyl-CoA+coumaroyl-CoA+malonyl-CoA->bis-noryangonin+coenzyme A+CO2
Inputs: 4-coumaroyl-CoA + coumaroyl-CoA + Mal-CoA
Outputs: bis-noryangonin + CO2 + CoA-SH
Compartment: cytosol
Enzyme or catalyst: OfLcomp60942_c0_seq1, acyltransferase activity, transferring groups other than amino-acyl groups (EC 2.3.1)
Where:
  Mal-CoA = malonyl-CoA(5-)
  CoA-SH = coenzyme A(4-)

Participating genes (1): OfLcomp60942_c0_seq1

Name of the pathway: Resveratrol biosynthesis
Plant Reactome R-OOF-1119630; GO: stilbene biosynthetic process (GO:0009811)

Parent pathway: Secondary metabolism